One subsystem of 9691 (GEMsforTrophicLevels), a genome-scale metabolic model of Panthera pardus: 76 reactions and 14 genes.

reaction | equation | compartment | EC | gene rule | PMID
HMR_7373 | H2O + keratan sulfate I → 6-deoxy-L-galactose + keratan sulfate I, degradation product 1 | extracellular | 3.2.1.51 | FUCA1 or FUCA2 | -
HMR_7375 | H2O + keratan sulfate I → 6-deoxy-L-galactose + keratan sulfate I, degradation product 1 | lysosome | 3.2.1.51 | FUCA1 or FUCA2 | -
HMR_7376 | H2O + keratan sulfate I, degradation product 1 → [protein]-L-asparagine + keratan sulfate I, degradation product 2 | lysosome | 3.5.1.26 | AGA | -
HMR_7377 | H2O + keratan sulfate I, degradation product 2 → keratan sulfate I, degradation product 3 + N-acetylglucosamine | lysosome | 3.2.1.96 | ENGASE | -
HMR_7378 | H2O + keratan sulfate I, degradation product 3 → keratan sulfate I, degradation product 4 + N-acetylneuraminate | lysosome | 3.1.6.4, 3.2.1.18, 3.2.1.23, 3.4.16.5 | (ENSPPRG00000004973 or CTSA) and GALNS and GLB1 and NEU1 | -
HMR_7379 | H2O + keratan sulfate I, degradation product 4 → H+ + keratan sulfate I, degradation product 5 + sulfate | lysosome | 3.1.6.4, 3.2.1.18, 3.2.1.23, 3.4.16.5 | (ENSPPRG00000004973 or CTSA) and GALNS and GLB1 and NEU1 | -
HMR_7380 | 2 H2O + keratan sulfate I, degradation product 5 → 2 galactose + keratan sulfate I, degradation product 6 | lysosome | 3.1.6.4, 3.2.1.18, 3.2.1.23, 3.4.16.5 | (ENSPPRG00000004973 or CTSA) and GALNS and GLB1 and NEU1 | -
HMR_7381 | H2O + keratan sulfate I, degradation product 6 → H+ + keratan sulfate I, degradation product 7 + sulfate | lysosome | 3.1.6.14 | GNS | -
HMR_7383 | 2 H2O + keratan sulfate I, degradation product 7 → keratan sulfate I, degradation product 8 + 2 N-acetylglucosamine | lysosome | 3.2.1.52 | HEXD or HEXB or HEXA | -
HMR_7384 | H2O + keratan sulfate I, degradation product 8 → galactose + keratan sulfate I, degradation product 9 | lysosome | 3.1.6.4, 3.2.1.18, 3.2.1.23, 3.4.16.5 | (ENSPPRG00000004973 or CTSA) and GALNS and GLB1 and NEU1 | -
HMR_7385 | H2O + keratan sulfate I, degradation product 9 → H+ + keratan sulfate I, degradation product 10 + sulfate | lysosome | 3.1.6.14 | GNS | -
HMR_7386 | H2O + keratan sulfate I, degradation product 10 → keratan sulfate I, degradation product 11 + N-acetylglucosamine | lysosome | 3.2.1.52 | HEXD or HEXB or HEXA | -
HMR_7388 | H2O + keratan sulfate I, degradation product 11 → galactose + keratan sulfate I, degradation product 12 | lysosome | 3.1.6.4, 3.2.1.18, 3.2.1.23, 3.4.16.5 | (ENSPPRG00000004973 or CTSA) and GALNS and GLB1 and NEU1 | -
HMR_7389 | H2O + keratan sulfate I, degradation product 12 → H+ + keratan sulfate I, degradation product 13 + sulfate | lysosome | 3.1.6.14 | GNS | -
HMR_7390 | H2O + keratan sulfate I, degradation product 13 → keratan sulfate I, degradation product 14 + N-acetylglucosamine | lysosome | 3.2.1.52 | HEXD or HEXB or HEXA | -
HMR_7392 | H2O + keratan sulfate I, degradation product 14 → galactose + keratan sulfate I, degradation product 15 | lysosome | 3.1.6.4, 3.2.1.18, 3.2.1.23, 3.4.16.5 | (ENSPPRG00000004973 or CTSA) and GALNS and GLB1 and NEU1 | -
HMR_7393 | H2O + keratan sulfate I, degradation product 15 → H+ + keratan sulfate I, degradation product 16 + sulfate | lysosome | 3.1.6.14 | GNS | -
HMR_7394 | H2O + keratan sulfate I, degradation product 16 → keratan sulfate I, degradation product 17 + N-acetylglucosamine | lysosome | 3.2.1.52 | HEXD or HEXB or HEXA | -
HMR_7396 | H2O + keratan sulfate I, degradation product 17 → galactose + keratan sulfate I, degradation product 18 | lysosome | 3.1.6.4, 3.2.1.18, 3.2.1.23, 3.4.16.5 | (ENSPPRG00000004973 or CTSA) and GALNS and GLB1 and NEU1 | -
HMR_7397 | H2O + keratan sulfate I, degradation product 18 → H+ + keratan sulfate I, degradation product 19 + sulfate | lysosome | 3.1.6.14 | GNS | -
HMR_7399 | H2O + keratan sulfate I, degradation product 19 → keratan sulfate I, degradation product 20 + N-acetylglucosamine | lysosome | 3.2.1.52 | HEXD or HEXB or HEXA | -
HMR_7400 | H2O + keratan sulfate I, degradation product 20 → galactose + keratan sulfate I, degradation product 21 | lysosome | 3.1.6.4, 3.2.1.18, 3.2.1.23, 3.4.16.5 | (ENSPPRG00000004973 or CTSA) and GALNS and GLB1 and NEU1 | -
HMR_7401 | H2O + keratan sulfate I, degradation product 21 → H+ + keratan sulfate I, degradation product 22 + sulfate | lysosome | 3.1.6.14 | GNS | -
HMR_7402 | H2O + keratan sulfate I, degradation product 22 → keratan sulfate I, degradation product 23 + N-acetylglucosamine | lysosome | 3.2.1.52 | HEXD or HEXB or HEXA | -
HMR_7404 | H2O + keratan sulfate I, degradation product 23 → galactose + keratan sulfate I, degradation product 24 | lysosome | 3.1.6.4, 3.2.1.18, 3.2.1.23, 3.4.16.5 | (ENSPPRG00000004973 or CTSA) and GALNS and GLB1 and NEU1 | -
HMR_7405 | H2O + keratan sulfate I, degradation product 24 → H+ + keratan sulfate I, degradation product 25 + sulfate | lysosome | 3.1.6.14 | GNS | -
HMR_7406 | H2O + keratan sulfate I, degradation product 25 → keratan sulfate I, degradation product 26 + N-acetylglucosamine | lysosome | 3.2.1.52 | HEXD or HEXB or HEXA | -
HMR_7408 | H2O + keratan sulfate I, degradation product 26 → galactose + keratan sulfate I, degradation product 27 | lysosome | 3.1.6.4, 3.2.1.18, 3.2.1.23, 3.4.16.5 | (ENSPPRG00000004973 or CTSA) and GALNS and GLB1 and NEU1 | -
HMR_7409 | H2O + keratan sulfate I, degradation product 27 → H+ + keratan sulfate I, degradation product 28 + sulfate | lysosome | 3.1.6.14 | GNS | -
HMR_7410 | H2O + keratan sulfate I, degradation product 28 → keratan sulfate I, degradation product 29 + N-acetylglucosamine | lysosome | 3.2.1.52 | HEXD or HEXB or HEXA | -
HMR_7412 | H2O + keratan sulfate I, degradation product 29 → galactose + keratan sulfate I, degradation product 30 | lysosome | 3.1.6.4, 3.2.1.18, 3.2.1.23, 3.4.16.5 | (ENSPPRG00000004973 or CTSA) and GALNS and GLB1 and NEU1 | -
HMR_7413 | H2O + keratan sulfate I, degradation product 30 → H+ + keratan sulfate I, degradation product 31 + sulfate | lysosome | 3.1.6.14 | GNS | -
HMR_7414 | H2O + keratan sulfate I, degradation product 31 → keratan sulfate I, degradation product 32 + N-acetylglucosamine | lysosome | 3.2.1.52 | HEXD or HEXB or HEXA | -
HMR_7416 | H2O + keratan sulfate I, degradation product 32 → galactose + keratan sulfate I, degradation product 33 | lysosome | 3.1.6.4, 3.2.1.18, 3.2.1.23, 3.4.16.5 | (ENSPPRG00000004973 or CTSA) and GALNS and GLB1 and NEU1 | -
HMR_7417 | H2O + keratan sulfate I, degradation product 33 → H+ + keratan sulfate I, degradation product 34 + sulfate | lysosome | 3.1.6.14 | GNS | -
HMR_7419 | H2O + keratan sulfate I, degradation product 34 → keratan sulfate I, degradation product 35 + N-acetylglucosamine | lysosome | 3.2.1.52 | HEXD or HEXB or HEXA | -
HMR_7420 | H2O + keratan sulfate I, degradation product 35 → galactose + keratan sulfate I, degradation product 36 | lysosome | 3.1.6.4, 3.2.1.18, 3.2.1.23, 3.4.16.5 | (ENSPPRG00000004973 or CTSA) and GALNS and GLB1 and NEU1 | -
HMR_7421 | H2O + keratan sulfate I, degradation product 36 → H+ + keratan sulfate I, degradation product 37 + sulfate | lysosome | 3.1.6.14 | GNS | -
HMR_7422 | H2O + keratan sulfate I, degradation product 37 → keratan sulfate I, degradation product 38 + N-acetylglucosamine | lysosome | 3.2.1.52 | HEXD or HEXB or HEXA | -
HMR_7424 | H2O + keratan sulfate I, degradation product 38 → galactose + keratan sulfate I, degradation product 39 | lysosome | 3.1.6.4, 3.2.1.18, 3.2.1.23, 3.4.16.5 | (ENSPPRG00000004973 or CTSA) and GALNS and GLB1 and NEU1 | -
HMR_7425 | H2O + keratan sulfate I, degradation product 39 → keratan sulfate I, degradation product 40 + N-acetylglucosamine | lysosome | 3.2.1.52 | HEXD or HEXB or HEXA | -
HMR_7426 | H2O + keratan sulfate I, degradation product 40 → galactose + keratan sulfate I, degradation product 41 | lysosome | 3.1.6.4, 3.2.1.18, 3.2.1.23, 3.4.16.5 | (ENSPPRG00000004973 or CTSA) and GALNS and GLB1 and NEU1 | -
HMR_7427 | H2O + keratan sulfate I, degradation product 41 → (alpha-D-mannosyl)2-beta-D-mannosyl-N-acetylglucosamine + N-acetylglucosamine | lysosome | 3.2.1.52 | HEXD or HEXB or HEXA | -
HMR_7423 | 2 H2O + keratan sulfate I, degradation product 36 → H+ + keratan sulfate I, degradation product 38 + N-acetylglucosamine + sulfate | lysosome | 3.2.1.52 | HEXD or HEXB or HEXA | -
HMR_7418 | 2 H2O + keratan sulfate I, degradation product 33 → H+ + keratan sulfate I, degradation product 35 + N-acetylglucosamine + sulfate | lysosome | 3.2.1.52 | HEXD or HEXB or HEXA | -
HMR_7415 | 2 H2O + keratan sulfate I, degradation product 30 → H+ + keratan sulfate I, degradation product 32 + N-acetylglucosamine + sulfate | lysosome | 3.2.1.52 | HEXD or HEXB or HEXA | -
HMR_7411 | 2 H2O + keratan sulfate I, degradation product 27 → H+ + keratan sulfate I, degradation product 29 + N-acetylglucosamine + sulfate | lysosome | 3.2.1.52 | HEXD or HEXB or HEXA | -
HMR_7407 | 2 H2O + keratan sulfate I, degradation product 24 → H+ + keratan sulfate I, degradation product 26 + N-acetylglucosamine + sulfate | lysosome | 3.2.1.52 | HEXD or HEXB or HEXA | -
HMR_7403 | 2 H2O + keratan sulfate I, degradation product 21 → H+ + keratan sulfate I, degradation product 23 + N-acetylglucosamine + sulfate | lysosome | 3.2.1.52 | HEXD or HEXB or HEXA | -
HMR_7398 | 2 H2O + keratan sulfate I, degradation product 18 → H+ + keratan sulfate I, degradation product 20 + N-acetylglucosamine + sulfate | lysosome | 3.2.1.52 | HEXD or HEXB or HEXA | -
HMR_7395 | 2 H2O + keratan sulfate I, degradation product 15 → H+ + keratan sulfate I, degradation product 17 + N-acetylglucosamine + sulfate | lysosome | 3.2.1.52 | HEXD or HEXB or HEXA | -
HMR_7391 | 2 H2O + keratan sulfate I, degradation product 12 → H+ + keratan sulfate I, degradation product 14 + N-acetylglucosamine + sulfate | lysosome | 3.2.1.52 | HEXD or HEXB or HEXA | -
HMR_7387 | 2 H2O + keratan sulfate I, degradation product 9 → H+ + keratan sulfate I, degradation product 11 + N-acetylglucosamine + sulfate | lysosome | 3.2.1.52 | HEXD or HEXB or HEXA | -
HMR_7382 | 3 H2O + keratan sulfate I, degradation product 6 → H+ + keratan sulfate I, degradation product 8 + 2 N-acetylglucosamine + sulfate | lysosome | 3.2.1.52 | HEXD or HEXB or HEXA | -
HMR_7455 | H2O + keratan sulfate II (core 2-linked) → keratan sulfate II (core 2-linked), degradation product 1 + N-acetylneuraminate | lysosome | 3.1.6.4, 3.2.1.18, 3.2.1.23, 3.4.16.5 | (ENSPPRG00000004973 or CTSA) and GALNS and GLB1 and NEU1 | -
HMR_7456 | H2O + keratan sulfate II (core 2-linked), degradation product 1 → H+ + keratan sulfate II (core 2-linked), degradation product 2 + sulfate | lysosome | 3.1.6.4, 3.2.1.18, 3.2.1.23, 3.4.16.5 | (ENSPPRG00000004973 or CTSA) and GALNS and GLB1 and NEU1 | -
HMR_7457 | 2 H2O + keratan sulfate II (core 2-linked), degradation product 2 → 2 galactose + keratan sulfate II (core 2-linked), degradation product 3 | lysosome | 3.1.6.4, 3.2.1.18, 3.2.1.23, 3.4.16.5 | (ENSPPRG00000004973 or CTSA) and GALNS and GLB1 and NEU1 | -
HMR_7458 | H2O + keratan sulfate II (core 2-linked), degradation product 3 → H+ + keratan sulfate II (core 2-linked), degradation product 4 + sulfate | lysosome | 3.1.6.14 | GNS | -
HMR_7460 | H2O + keratan sulfate II (core 2-linked), degradation product 4 → keratan sulfate II (core 2-linked), degradation product 5 + N-acetylglucosamine | lysosome | 3.2.1.52 | HEXD or HEXB or HEXA | -
HMR_7461 | H2O + keratan sulfate II (core 2-linked), degradation product 5 → galactose + keratan sulfate II (core 2-linked), degradation product 6 | lysosome | 3.1.6.4, 3.2.1.18, 3.2.1.23, 3.4.16.5 | (ENSPPRG00000004973 or CTSA) and GALNS and GLB1 and NEU1 | -
HMR_7462 | 2 H2O + keratan sulfate II (core 2-linked), degradation product 6 → H+ + keratan sulfate II (core 2-linked), degradation product 8 + N-acetylglucosamine + sulfate | lysosome | 3.2.1.52 | HEXD or HEXB or HEXA | -
HMR_7465 | H2O + keratan sulfate II (core 2-linked), degradation product 8 → galactose + keratan sulfate II (core 2-linked), degradation product 9 | lysosome | 3.1.6.4, 3.2.1.18, 3.2.1.23, 3.4.16.5 | (ENSPPRG00000004973 or CTSA) and GALNS and GLB1 and NEU1 | -
HMR_7466 | H2O + keratan sulfate II (core 2-linked), degradation product 9 → F1alpha + N-acetylglucosamine | lysosome | 3.2.1.52 | HEXD or HEXB or HEXA | -
HMR_7467 | F1alpha + H2O → core 6 + galactose | lysosome | 3.1.6.4, 3.2.1.18, 3.2.1.23, 3.4.16.5 | (ENSPPRG00000004973 or CTSA) and GALNS and GLB1 and NEU1 | -
HMR_7468 | core 6 + H2O → N-acetylglucosamine + Tn-antigen | lysosome | - | - | -
Alpha-N-Acetylgalactosaminidase | H+ + Tn-antigen + UDP → [protein]-L-serine + UDP-N-acetyl-D-galactosamine | lysosome | 3.2.1.49 | NAGA | -
N-Acetylgalactosaminidase, Alpha- | H+ + Tn-antigen + UDP → UDP-N-acetyl-D-galactosamine + Protein-Linked Serine Or Threonine Residue (O-Glycosylation Site) | lysosome | 3.2.1.49 | NAGA | 2174888, 2551294
HMR_7463 | H2O + keratan sulfate II (core 2-linked), degradation product 6 → H+ + keratan sulfate II (core 2-linked), degradation product 7 + sulfate | lysosome | 3.1.6.14 | GNS | -
HMR_7464 | H2O + keratan sulfate II (core 2-linked), degradation product 7 → keratan sulfate II (core 2-linked), degradation product 8 + N-acetylglucosamine | lysosome | 3.2.1.52 | HEXD or HEXB or HEXA | -
HMR_7459 | 2 H2O + keratan sulfate II (core 2-linked), degradation product 3 → H+ + keratan sulfate II (core 2-linked), degradation product 5 + N-acetylglucosamine + sulfate | lysosome | 3.2.1.52 | HEXD or HEXB or HEXA | -
HMR_7484 | H2O + keratan sulfate II (core 4-linked) → keratan sulfate II (core 4-linked), degradation product 1 + N-acetylneuraminate | lysosome | 3.1.6.4, 3.2.1.18, 3.2.1.23, 3.4.16.5 | (ENSPPRG00000004973 or CTSA) and GALNS and GLB1 and NEU1 | -
HMR_7485 | H2O + keratan sulfate II (core 4-linked), degradation product 1 → H+ + keratan sulfate II (core 4-linked), degradation product 2 + sulfate | lysosome | 3.1.6.4, 3.2.1.18, 3.2.1.23, 3.4.16.5 | (ENSPPRG00000004973 or CTSA) and GALNS and GLB1 and NEU1 | -
HMR_7486 | 2 H2O + keratan sulfate II (core 4-linked), degradation product 2 → 2 galactose + keratan sulfate II (core 4-linked), degradation product 3 | lysosome | 3.1.6.4, 3.2.1.18, 3.2.1.23, 3.4.16.5 | (ENSPPRG00000004973 or CTSA) and GALNS and GLB1 and NEU1 | -
HMR_7487 | H2O + keratan sulfate II (core 4-linked), degradation product 3 → H+ + keratan sulfate II (core 4-linked), degradation product 4 + sulfate | lysosome | 3.1.6.14 | GNS | -
HMR_7489 | 2 H2O + keratan sulfate II (core 4-linked), degradation product 4 → keratan sulfate II (core 2-linked), degradation product 5 + 2 N-acetylglucosamine | lysosome | 3.2.1.52 | HEXD or HEXB or HEXA | -
HMR_7488 | 3 H2O + keratan sulfate II (core 4-linked), degradation product 3 → H+ + keratan sulfate II (core 2-linked), degradation product 5 + 2 N-acetylglucosamine + sulfate | lysosome | 3.2.1.52 | HEXD or HEXB or HEXA | -

Subsystem: Keratan sulfate degradation